Crown root development

Organism: Solanum tuberosum
Source: Plant Reactome R-STU-9030680

Inferred computationally, by protein orthology, from the curated rice pathway; names of forms and residue numbers follow that pathway's proteins.

Parent pathway: Root structure development

Steps (the source gives no order):

(1) Expression of IAA6
Outputs: LOC102585218
Compartment: nucleoplasm

(2) Expression of FSM
Outputs: LOC102605655
Compartment: nucleoplasm

Genes (2): LOC102585218, LOC102605655